Organism: Drosophila melanogaster

Inferred computationally, by protein orthology, from the curated human pathway; names of forms and residue numbers follow that pathway's proteins.

Steps:

Step 1: LTCC multimer transports Ca2+ from extracellular region to cytosol
Inputs: Ca2+ [extracellular region]
Outputs: Ca2+ [cytosol]
Catalyst: LTCC multimer [plasma membrane], voltage-gated calcium channel activity
Inhibited by: Class IV antihypertensives:LTCC multimer [plasma membrane]
Where:
  LTCC multimer = complex of Ghost homologue of CACNG4,6,7,8, Ca-beta(1-598), CACNA1C (Ca-alpha1D), CACNA2D2a:CACNA2D2d
  CACNA2D2a:CACNA2D2d = complex of Homologues of CACNA2D2(1002-1150), Homologues of CACNA2D2(19-1001)
  Homologues of CACNA2D2(1002-1150) = any of stj(1002-1150), Ca-Ma2d(1002-1150), stol(1002-1150)
  Homologues of CACNA2D2(19-1001) = any of stj(19-1001), Ca-Ma2d(19-1001), stol(19-1001)
  Class IV antihypertensives:LTCC multimer = complex of Class IV antihypertensives, LTCC multimer
  Class IV antihypertensives = any of amlodipine, cilnidipine, clevidipine, diltiazem, felodipine, isradipine, nicardipine, nifedipine, nimodipine, nisoldipine, nitrendipine, verapamil, aranidipine, azelnidipine, barnidipine, benidipine, dexniguldipine, efonidipine, lacidipine, lercanidipine, levamlodipine, manidipine, nilvadipine
  amlodipine = amlodipine [Guide to Pharmacology:6981]
  cilnidipine = cilnidipine [Guide to Pharmacology:7767]
  clevidipine = clevidipine [Guide to Pharmacology:7468]
  diltiazem = diltiazem [Guide to Pharmacology:2298]
  felodipine = felodipine [Guide to Pharmacology:4190]
  isradipine = isradipine [Guide to Pharmacology:4488]
  nicardipine = nicardipine [Guide to Pharmacology:2559]
  nifedipine = nifedipine [Guide to Pharmacology:2514]
  nimodipine = nimodipine [Guide to Pharmacology:2523]
  nisoldipine = nisoldipine [Guide to Pharmacology:2524]
  nitrendipine = nitrendipine [Guide to Pharmacology:2334]
  verapamil = verapamil [Guide to Pharmacology:2406]
  aranidipine = aranidipine [Guide to Pharmacology:11744]
  azelnidipine = azelnidipine [PubChem Compound:65948]
  barnidipine = barnidipine [PubChem Compound:443869]
  benidipine = benidipine [Guide to Pharmacology:10159]
  dexniguldipine = dexniguldipine [Guide to Pharmacology:463]
  efonidipine = (-)-(R)-efonidipine [Guide to Pharmacology:2519]
  lacidipine = lacidipine [Guide to Pharmacology:11740]
  lercanidipine = lercanidipine [PubChem Compound:65866]
  levamlodipine = levamlodipine [PubChem Compound:9822750]
  manidipine = manidipine [Guide to Pharmacology:11739]
  nilvadipine = nilvadipine [Guide to Pharmacology:10160]
Evidence (PubMed): 15000524, 22054663, 8107964, 21127204

Participating genes (5): Ca-Ma2d, Ca-alpha1D, Ca-beta, stj, stol

Pathway: Phase 0 - rapid depolarisation
Reactome R-DME-5576892; GO: cardiac conduction (GO:0061337)

Parent pathway: Cardiac conduction

Evidence (PubMed): 21357845, 19808464